Pathway: Fructose and mannose metabolism - Arsenophonus sp. aPb
KEGG pathway arse00051
Organism: Arsenophonus sp. aPb (Prokaryotes > Bacteria > Enterobacteria > Arsenophonus)
Projected from a reference pathway through KEGG orthologs, so not all of it need apply to this organism.
Only part of this genome's gene assignments is listed here.
Class: Metabolism > Carbohydrate metabolism

[Reactions]
D-Fructose 6-phosphate => D-Fructose 1,6-bisphosphate. ATP + D-Fructose 6-phosphate <=> ADP + D-Fructose 1,6-bisphosphate (R00756, EC 2.7.1.11). Catalysed by 6-phosphofructokinase 1: pfkA (QE177_00595).
D-Fructose 1,6-bisphosphate => D-Fructose 6-phosphate. D-Fructose 1,6-bisphosphate + H2O <=> D-Fructose 6-phosphate + Orthophosphate (R00762, EC 3.1.3.11). Catalysed by fructose-1,6-bisphosphatase I: fbp (QE177_01230).
D-Fructose 1,6-bisphosphate <=> D-Glyceraldehyde 3-phosphate. D-Fructose 1,6-bisphosphate <=> Glycerone phosphate + D-Glyceraldehyde 3-phosphate (R01068, EC 4.1.2.13). Catalysed by fructose-bisphosphate aldolase, class II: fbaA (QE177_03245); fructose-bisphosphate aldolase, class I: fbaB (QE177_07945).
D-Glyceraldehyde 3-phosphate <=> Glycerone phosphate (R01015, EC 5.3.1.1). Catalysed by triosephosphate isomerase (TIM): tpiA (QE177_14165).
D-Fructose 1-phosphate <=> Glycerone phosphate + D-Glyceraldehyde (R02568, EC 4.1.2.13). Catalysed by fructose-bisphosphate aldolase, class II: fbaA; fructose-bisphosphate aldolase, class I: fbaB.
D-Fructose 1-phosphate => D-Fructose 1,6-bisphosphate. ATP + D-Fructose 1-phosphate <=> ADP + D-Fructose 1,6-bisphosphate (R13203, EC 2.7.1.56). Catalysed by 1-phosphofructokinase: fruK (QE177_02235).
D-Fructose => D-Fructose 1-phosphate. Protein N(pi)-phospho-L-histidine + D-Fructose <=> Protein histidine + D-Fructose 1-phosphate (R03232, EC 2.7.1.202). Catalysed by fructose PTS system EIIBC or EIIC component: fruA (QE177_02230).
D-Mannose => D-Mannose 6-phosphate. Protein N(pi)-phospho-L-histidine + D-Mannose <=> Protein histidine + D-Mannose 6-phosphate (R02630, EC 2.7.1.191). Catalysed by mannose PTS system EIIAB component: manX (QE177_06350).
D-Mannitol 1-phosphate <=> Mannitol. D-Mannitol 1-phosphate + H2O <=> Mannitol + Orthophosphate (R02167, EC 3.1.3.22). Catalysed by mannitol-1-/sugar-/sorbitol-6-phosphatase: QE177_09325; mannitol-1-/sugar-/sorbitol-6-/2-deoxyglucose-6-phosphatase: hxpB (QE177_06210).
